EMBL GEMs Nocardiopsis kunsanensis DSM 44524: Reactions with no subsystem
Organism: Nocardiopsis kunsanensis DSM 44524
16 reactions and 9 genes.

1. Arsenate reductase (thioredoxin), EC 1.20.4.4
   Arsenate + Reduced thioredoxin → Arsenite + H2O + Oxidized thioredoxin  (cytosol)
   Genes: WP_017576087.1

2. Cysteine lyase (nadph)
   L-Cysteine + H+ + NADPH → L-Alanine + Hydrogen sulfide + NADP+  (cytosol)
   Genes: WP_051049486.1

3. Biomass reaction
   0.000215957 10-Formyltetrahydrofolate + 0.497466 L-Alanine + 0.000215957 S-Adenosyl-L-methionine + 0.286451 L-Arginine + 0.233442 L-Asparagine + 0.233442 L-Aspartate + 52.4155 ATP + 0.00504062 Calcium + 0.00504062 Chloride + 0.000557809 CoA + 9.68419e-05 Co2+ + 0.129292 CTP + 0.000686609 Cu2+ + 0.0886878 L-Cysteine + 0.0253397 DATP + 0.0261638 DCTP + 0.0261638 DGTP + 0.0253397 DTTP + 0.000215957 FAD + 0.00650293 Fe2+ + 0.00756142 Fe3+ + 0.254849 L-Glutamine + 0.254849 L-Glutamate + 0.59329 Glycine + 0.208303 GTP + 47.0666 H2O + 0.0917461 L-Histidine + 0.281354 L-Isoleucine + 0.189029 Potassium + 0.436303 L-Leucine + 0.332324 L-Lysine + 0.148832 L-Methionine + 0.00840103 Magnesium + 0.000215957 5,10-Methylenetetrahydrofolate + 0.000669178 Mn2+ + 9.68419e-05 Menaquinol 8 + 0.00177318 NAD+ + 0.000432883 NADP+ + 0.179414 L-Phenylalanine + 0.214074 L-Proline + 0.000215957 Pyridoxal 5'-phosphate + 0.000215957 Riboflavin + 0.208977 L-Serine + 0.004201 Sulfate + 0.000215957 5,6,7,8-Tetrahydrofolate + 0.000215957 Thiamine diphosphate + 0.245675 L-Threonine + 0.0550478 L-Tryptophan + 0.133541 L-Tyrosine + 0.0968419 Undecaprenyl-diphospho-N-acetylmuramoyl-(N-acetylglucosamine)-L-ala-D-glu-meso-2,6-diaminopimeloyl-D-ala-D-ala + 0.139553 UTP + 0.409798 L-Valine + 0.000330231 Zinc → 52.2462 ADP + 52.2462 H+ + 52.242 Phosphate + 0.749462 Diphosphate  (cytosol)

4. 3 hydroxyacyl CoA dehydratase  3 hydroxydodecanoyl CoA
   (S)-3-Hydroxydodecanoyl-CoA ⇌ H2O + Trans Dodec 2 enoyl CoA  (cytosol)
   Genes: WP_017576185.1

5. NAD(P)H-flavin oxidoreductase, EC 1.5.1.39
   Reduced FMN + NADP+ → FMN + H+ + NADPH  (cytosol)
   Genes: WP_017578305.1

6. 3 hydroxyacyl CoA dehydrogenase  acetoacetyl CoA
   Acetoacetyl-CoA + H+ + NADH ⇌ NAD+ + S 3 Hydroxybutyryl CoA  (cytosol)
   Genes: WP_026115744.1

7. 3 hydroxyacyl CoA dehydratase  3 hydroxybutanoyl CoA
   S 3 Hydroxybutyryl CoA ⇌ Crotonoyl-CoA + H2O  (cytosol)
   Genes: WP_017576185.1

8. Acetohydroxy acid isomeroreductase, EC 1.1.1.86
   (S)-2-Acetolactate + H+ + NADPH → (R)-2,3-Dihydroxy-3-methylbutanoate + NADP+  (cytosol)
   Genes: WP_026115901.1

9. 3-ketoacyl-CoA thiolase, EC 2.3.1.9
   3-Oxohexanoyl-CoA + CoA → Acetyl-CoA + Butanoyl-CoA  (cytosol)
   Genes: WP_017576708.1

10. 3-ketoacyl-CoA thiolase, EC 2.3.1.9
   3-Oxooctanoyl-CoA + CoA → Acetyl-CoA + Hexanoyl-CoA (n-C6:0CoA)  (cytosol)
   Genes: WP_017576708.1

11. 3-ketoacyl-CoA thiolase, EC 2.3.1.9
   3-Oxodecanoyl-CoA + CoA → Acetyl-CoA + Octanoyl-CoA (n-C8:0CoA)  (cytosol)
   Genes: WP_017576708.1

12. 3-ketoacyl-CoA thiolase, EC 2.3.1.9
   3-Oxododecanoyl-CoA + CoA → Acetyl-CoA + Decanoyl-CoA (n-C10:0CoA)  (cytosol)
   Genes: WP_017576708.1

13. 3-ketoacyl-CoA thiolase, EC 2.3.1.9
   3-Oxotetradecanoyl-CoA + CoA → Acetyl-CoA + Dodecanoyl-CoA (n-C12:0CoA)  (cytosol)
   Genes: WP_017576708.1

14. 3-ketoacyl-CoA thiolase, EC 2.3.1.9
   3-Oxohexadecanoyl-CoA + CoA → Acetyl-CoA + Tetradecanoyl-CoA (n-C14:0CoA)  (cytosol)
   Genes: WP_017576708.1

15. Phosphoglycerate kinase
   3-Phospho-D-glyceroyl phosphate + ADP ⇌ 3-Phospho-D-glycerate + ATP  (cytosol)
   Genes: WP_017577751.1

16. PPGKr, EC 3.1.3.9
   D-Glucose 6-phosphate + H2O → D-Glucose + Phosphate  (cytosol)
   Genes: WP_017575551.1